Alanine and Aspartate Metabolism in Terasakiella pusilla DSM 6293
Subsystem of EMBL GEMs Terasakiella pusilla DSM 6293, a genome-scale metabolic model of Terasakiella pusilla DSM 6293. It holds 9 reactions and 17 genes.
The model file names no subsystems; reactions are grouped by the subsystem or pathway that their identifiers have in BiGG, VMH, KEGG or MetaCyc, so a group may be only a fragment of its pathway.

1. Alanine racemase (ALAR), EC 5.1.1.1
   L-Alanine ⇌ D-Alanine  (cytosol)
   Genes: WP_028878890.1 or WP_028880273.1

2. D-Amino acid dehydrogenase (DAAD), EC 1.4.99.1
   D-Alanine + Flavin adenine dinucleotide oxidized + H2O → Flavin adenine dinucleotide reduced + Ammonium + Pyruvate  (cytosol)
   Genes: WP_028880130.1

3. L-alanine transaminase (ALATA_L), EC 2.6.1.2
   2-Oxoglutarate + L-Alanine ⇌ L-Glutamate + Pyruvate  (cytosol)
   Genes: WP_038012873.1 or WP_038014892.1

4. Aspartate transaminase (ASPTA), EC 2.6.1.1
   2-Oxoglutarate + L-Aspartate ⇌ L-Glutamate + Oxaloacetate  (cytosol)
   Genes: WP_028879168.1 or WP_028879801.1 or WP_028880326.1 or WP_028880477.1 or WP_038014160.1 or WP_084149002.1

5. E L-alanine-alpha-keto acid aminotransferase (ASPTA6), EC 2.6.1.12
   L-Alanine + Oxaloacetate ⇌ L-Aspartate + Pyruvate  (cytosol)
   Genes: WP_028878945.1

6. Asparagine synthase (glutamine-hydrolysing) (ASNS1), EC 6.3.5.4
   L-Aspartate + ATP + L-Glutamine + H2O → AMP + L-Asparagine + L-Glutamate + H+ + Diphosphate  (cytosol)
   Genes: WP_028878147.1 or WP_028880676.1 or WP_028880707.1

7. L-asparaginase (ASNN), EC 3.5.1.38
   L-Asparagine + H2O → L-Aspartate + Ammonium  (cytosol)
   Genes: WP_028880052.1

8. L-aspartate oxidase (ASPO1), EC 1.4.3.2
   L-Aspartate + H2O + O2 → Hydrogen peroxide + Ammonium + Oxaloacetate  (cytosol)
   Genes: WP_038014471.1

9. L-asparaginase (ASNNpp), EC 3.5.1.38
   L-Asparagine + H2O → L-Aspartate + Ammonium  (periplasm)
   Genes: WP_028880052.1